Pathway: Valine, leucine and isoleucine biosynthesis - Chlamydia avium
KEGG pathway cav00290
Organism: Chlamydia avium (Prokaryotes > Bacteria > Chlamydiota > Chlamydia)
Projected from a reference pathway through KEGG orthologs, so not all of it need apply to this organism.
Class: Metabolism > Amino acid metabolism

Reactions:
  3-Methyl-2-oxobutanoic acid => L-Valine. L-Valine + H2O + NAD+ <=> 3-Methyl-2-oxobutanoic acid + Ammonia + NADH + H+ (R01434, EC 1.4.1.9). Catalysed by leucine dehydrogenase: ldh (M832_06150).
  (S)-3-Methyl-2-oxopentanoic acid => L-Isoleucine. L-Isoleucine + NAD+ + H2O <=> (S)-3-Methyl-2-oxopentanoic acid + Ammonia + NADH + H+ (R02196, EC 1.4.1.9). Catalysed by leucine dehydrogenase: ldh.
  L-Leucine <=> 4-Methyl-2-oxopentanoate. L-Leucine + H2O + NAD+ <=> 4-Methyl-2-oxopentanoate + Ammonia + NADH + H+ (R01088, EC 1.4.1.9). Catalysed by leucine dehydrogenase: ldh.
